Vancomycin resistance - Anaplasma ovis
KEGG pathway aoh01502
Organism: Anaplasma ovis (Prokaryotes > Bacteria > Alphaproteobacteria > Anaplasma)
Derived from the reference map by orthology, which does not show that the pathway is active here.
Class: Human Diseases > Drug resistance: antimicrobial

Genes
  AOV_00570: D-alanine--D-alanine ligase [K01921; EC 6.3.2.4]
  murF (AOV_02885): UDP-N-acetylmuramoylalanyl-D-glutamyl-2,6-diaminopimelate--D-alanyl-D-alanine ligase [K01929; EC 6.3.2.10]
  AOV_05050: phospho-N-acetylmuramoyl-pentapeptide-transferase [K01000; EC 2.7.8.13]
  murG (AOV_01585): UDP-N-acetylglucosamine--N-acetylmuramyl-(pentapeptide) pyrophosphoryl-undecaprenol N-acetylglucosamine transferase [K02563; EC 2.4.1.227]
